Pathway: Pentose and glucuronate interconversions - Rhodomicrobium lacus
KEGG pathway rlac00040
Organism: Rhodomicrobium lacus (Prokaryotes > Bacteria > Alphaproteobacteria > Rhodomicrobium)
Projected from a reference pathway through KEGG orthologs, so not all of it need apply to this organism.
Only part of this genome's gene assignments is listed here.
Class: Metabolism > Carbohydrate metabolism

[Reactions]
* UDP-glucose <=> UDP-glucuronate. UDP-glucose + H2O + 2 NAD+ <=> UDP-glucuronate + 2 NADH + 2 H+ (R00286, EC 1.1.1.22). Catalysed by UDPglucose 6-dehydrogenase: QMO75_09600.
* D-Glucose 1-phosphate => UDP-glucose. UTP + D-Glucose 1-phosphate <=> Diphosphate + UDP-glucose (R00289, EC 2.7.7.9). Catalysed by UTP--glucose-1-phosphate uridylyltransferase: QMO75_03430.
* D-Ribulose 5-phosphate <=> D-Xylulose 5-phosphate (R01529, EC 5.1.3.1). Catalysed by ribulose-phosphate 3-epimerase: rpe (QMO75_08745).
